Tryptophan metabolism in Candidatus Bacteroides intestinigallinarum
Subsystem of 2838470.7 (emmamglass/ProbioticsAndWomensHealth), a genome-scale metabolic model of Candidatus Bacteroides intestinigallinarum. It holds 7 reactions and 8 genes.
The model file names no subsystems; reactions are grouped by the subsystem or pathway that their identifiers have in BiGG, VMH, KEGG or MetaCyc, so a group may be only a fragment of its pathway.
The model names genes by KEGG entries, such as cpau:EHF44_23905. These are probably homologs, not this organism's own genes.

1. 2-Amino-3-carboxymuconate semialdehyde carboxy-lyase (rxn03003_c), EC 4.1.1.45
   2-Amino-3-carboxymuconate semialdehyde + H+ → 2-Aminomuconate semialdehyde + CO2  (cytosol)
   Genes: cpau:EHF44_23905

2. L-Tryptophan Indole-Lyase (Deaminating; Pyruvate-Forming) (rxn00473_c), EC 4.1.99.1
   L-Tryptophan + H2O ⇌ indol + NH3 + Pyruvate  (cytosol)
   Genes: boa:Bovatus_01573

3. Indole Acetamide Hydrolase (rxn38702_c), EC 3.5.1.4
   Indole-3-acetamide + H2O → Indoleacetate + NH3  (cytosol)
   Genes: lagg:B0E33_10030 or vei:Veis_0353

4. Arylformamidase (rxn34212_c), EC 3.5.1.9
   N-Formylkynurenine + H2O ⇌ L-Kynurenine + Formate + H+  (cytosol)
   Genes: roo:G5S37_31135 or otr:OTERR_17830 or anh:A6F65_01078

5. Aryl-formylamine amidohydrolase (rxn03362_c), EC 3.5.1.9
   5-Hydroxy-N-formylkynurenine + H2O ⇌ 5-Hydroxykynurenine + Formate + H+  (cytosol)
   Genes: roo:G5S37_31135 or otr:OTERR_17830 or anh:A6F65_01078

6. N-Formylanthranilate amidohydrolase (rxn00729_c), EC 3.5.1.9
   Formylanthranilate + H2O ⇌ Formate + H+ + Anthranilate  (cytosol)
   Genes: roo:G5S37_31135 or otr:OTERR_17830 or anh:A6F65_01078

7. Hydorogen-peroxide:hydrogen-peroxide oxidoreductase (rxn11962_c), EC 1.11.1.21, 1.11.1.6
   2 3-Hydroxyanthranilate + 4 O2 → 2 O2- + Cinnavalininate + 2 H2O2 + 2 H+  (cytosol)
   Genes: boa:Bovatus_02026